KBase model GCF_000470655.1: Nicotinate and nicotinamide metabolism
Organism: Halorhabdus tiamatea SARL4B
13 reactions and 11 genes.
The model file names no subsystems; reactions are grouped by the subsystem or pathway that their identifiers have in BiGG, VMH, KEGG or MetaCyc, so a group may be only a fragment of its pathway.

- H2O + Nicotinamide ribonucleotide → Phosphate + N-Ribosylnicotinamide in the cytosol. Nicotinamide ribonucleotide phosphohydrolase (EC 3.1.3.5), encoded by HTIA_RS08530.
- Phosphate + N-Ribosylnicotinamide ⇌ H+ + Nicotinamide + Ribose 1-phosphate in the cytosol. N-Ribosylnicotinamide:orthophosphate ribosyltransferase (EC 2.4.2.1), encoded by HTIA_RS04355.
- Phosphate + Nicotinate D-ribonucleoside ⇌ H+ + Niacin + Ribose 1-phosphate in the cytosol. Nicotinate D-ribonucleoside:orthophosphate ribosyltransferase (EC 2.4.2.1), encoded by HTIA_RS04355.
- PPi + Nicotinate ribonucleotide ⇌ PRPP + Niacin in the cytosol. Nicotinate D-ribonucleotide:diphosphate phosphoribosyltransferase (EC 2.4.2.11), encoded by HTIA_RS04165.
- H+ + PRPP + Quinolinate → CO2 + PPi + Nicotinate ribonucleotide in the cytosol. Nicotinate-nucleotide:pyrophosphate phosphoribosyltransferase (carboxylating) (EC 2.4.2.19), encoded by nadC.
- H2O + Nicotinate ribonucleotide → Phosphate + Nicotinate D-ribonucleoside in the cytosol. Nicotinate D-ribonucleotide phosphohydrolase (EC 3.1.3.5), encoded by HTIA_RS08530.
- ATP + Nicotinate ribonucleotide → PPi + Deamido-NAD in the cytosol. ATP:nicotinamide-nucleotide adenylyltransferase (EC 2.7.7.1, 2.7.7.18), no gene assigned.
- ATP + NH3 + Deamido-NAD → NAD + PPi + AMP + 2 H+ in the cytosol. deamido-NAD+:ammonia ligase (AMP-forming) (EC 6.3.1.5, 6.3.5.1), encoded by HTIA_RS06110.
- ATP + Nicotinamide ribonucleotide ⇌ NAD + PPi in the cytosol. ATP:nicotinamide-nucleotide adenylyltransferase (EC 2.7.7.1, 2.7.7.18), encoded by HTIA_RS02880.
- NAD + NADPH ⇌ NADH + NADP in the cytosol. NADPH:NAD+ oxidoreductase (B-specific) (EC 1.6.1.1, 1.6.1.2, 1.6.1.3), encoded by HTIA_RS08265 or HTIA_RS08270.
- ATP + NAD ⇌ NADP + ADP + H+ in the cytosol. ATP:NAD+ 2'-phosphotransferase (EC 2.7.1.23), encoded by HTIA_RS06370.
- O2 + L-Aspartate → H2O2 + H+ + Iminoaspartate in the cytosol. L-aspartate:oxygen oxidoreductase (EC 1.4.3.16), encoded by HTIA_RS07280.
- Glycerone-phosphate + Iminoaspartate → 2 H2O + Phosphate + Quinolinate in the cytosol. glycerone phosphate:iminosuccinate alkyltransferase (cyclizing) (EC 2.5.1.72), encoded by nadA.

Genes: nadA, HTIA_RS08530, nadC, HTIA_RS04355, HTIA_RS02880, HTIA_RS08265, HTIA_RS08270, HTIA_RS04165, HTIA_RS06370, HTIA_RS07280, HTIA_RS06110